UDP-α-D-galacturonate biosynthesis II (from D-galacturonate)

Organism: Zea mays Ky21
Source: MaizeGDB_E2P2_Ky21 E2P2 pathway table (computationally predicted pathway/genome database)

Reactions in order:
1. aldehydo-D-galacturonate <=> D-galactopyranuronate (RXN-14753; spontaneous)
2. D-galactopyranuronate + ATP => H+ + α-D-galacturonate 1-phosphate + ADP (EC 2.7.1.44; GALACTURONOKINASE-RXN)
   enzyme: galacturonokinase, encoded by Zm00031ab073810
3. H+ + α-D-galacturonate 1-phosphate + UTP => UDP-α-D-galacturonate + diphosphate (RXN-3)
   no enzyme is linked to this step in the database

Genes (1): Zm00031ab073810

Identifier: PWY-4
Synonyms: UDP-D-galacturonate biosynthesis (salvage pathway)
Pathway class: UDP-sugar Biosynthesis
Linked pathways: UDP-α-D-galacturonate -> homogalacturonan biosynthesis
Evidence in the reference record: experimental
References: PMID 14479162, 13752745, 14479161

Summary (from the reference record of this pathway):
General Information: Galacturonate (GalA) is a major sugar residue of plant pectic polysaccharides and a minor component of some plant arabinogalactan proteins (Darvill et al., 1980; Yates et al., 1996). GalA is also found in various cell-surface polysaccharides of different Gram negative bacteria (for review see [PMID 15563616]). The existence of GalA is not restricted to Gram-negative bacteria being present in the capsular polysaccharide of the Gram-positive human pathogen type-I Streptococcus pneumoniae, as well as in certain polysaccharides of the Cyanobacterium spp.. The synthesis of GalA-containing polymers requires UDP-α-D-galacturonate (UDP-GalA). The formation of UDP-D-GalA occurs via two routes: a) a salvage pathway leading to the formation of UDP-D-GalA from free galacturonate (this pathway), and b) a de novo synthesis route involving the epimerisation of UDP-D-glucuronate by a UDP-D-glucuronate 4-epimerase (UDP-α-D-galacturonate biosynthesis I (from UDP-D-glucuronate)). In plants, the primary role of the sugar salvage pathways is presumed to be in the recycling of sugars derived from the turnover of macromolecules such as polysaccharides, galactolipids and proteoglycans, which have sugar components. Key Notes on the Enzymes: The galacturonokinase and UDP-D-galacturonate pyrophosphorylase activities characterizing this pathway have been found in plants from extracts of Phaseolus aureus; unfortunately, further enzymatic characterization is not available at this time.
